A KEGG organism pathway
Organism: Petromyzon marinus (sea lamprey) (Eukaryotes > Animals > other Vertebrates > Jawless fishes)
Derived from the reference map by orthology, which does not show that the pathway is active here.

## Genes
* 116937474: claudin-4-like [K06087]
* 116939144: claudin-9-like [K06087]
* 116939386: claudin-9-like [K06087]
* 116943540: putative claudin-24 [K06087]
* 116943541: claudin-6-like [K06087]
* CLDN12 (116944384): claudin-12 [K06087]
* 116944621: claudin-10-like [K06087]
* 116945884: claudin-19-like [K06087]
* 116945891: claudin-19-like [K06087]
* 116946849: claudin-11-like [K06087]
* 116952504: claudin-7-like [K06087]
* 116952885: claudin-7-A-like [K06087]
* 116952951: claudin-9-like [K06087]
* 116952954: claudin-3-like [K06087]
* 116954443: claudin-1-like [K06087]
* 116954534: claudin-1-like [K06087]
* 116954560: claudin-3-like [K06087]
* CLDN15 (116956722): claudin-15-like [K06087]
* 116956734: claudin-15-like [K06087]
* 116957771: claudin-4-like [K06087]
* 116957863: claudin-7-like [K06087]
* 116958106: claudin-3-like [K06087]
* 116958107: claudin-3-like [K06087]
* 116958296: claudin-19-like [K06087]
* CLDN16 (116958300): claudin-16 [K06087]
* HSPG2 (116950540): basement membrane-specific heparan sulfate proteoglycan core protein [K06255]
* 103091818: CD9 antigen [K06460]
* 103091825: CD9 antigen [K06460]
* 116958586: CD9 antigen-like [K06460]
* 116958591: CD9 antigen-like [K06460]
* 116938643: CD63 antigen-like isoform X1 [K06497]
* 116943969: CD63 antigen-like [K06497]
* 116948602: CD63 antigen-like [K06497]
* LAMP1 (116937939): lysosome-associated membrane glycoprotein 1-like [K06528]
* 116954574: lysosome-associated membrane glycoprotein 1-like isoform X1 [K06528]
* 116956285: lysosome-associated membrane glycoprotein 1-like isoform X1 [K06528]
* 116945489: tumor susceptibility gene 101 protein-like [K12183]
* 116958627: tumor susceptibility gene 101 protein-like [K12183]
* TSG101 (116958637): LOW QUALITY PROTEIN: tumor susceptibility gene 101 protein-like [K12183]
* 116952193: charged multivesicular body protein 4b-like isoform X1 [K12194]
* 116954247: charged multivesicular body protein 4c-like isoform X1 [K12194]
* 116945999: vacuolar protein sorting-associated protein 4A isoform X1 [K12196]
* 116954106: suppressor protein of bem1/bed5 double mutants-like isoform X1 [K12196]
* CHMP1A (116954256): charged multivesicular body protein 1a [K12197]
* CHMP1B (116956657): charged multivesicular body protein 1b [K12197]
* PDCD6IP (116940977): tyrosine-protein phosphatase non-receptor type 23 isoform X1 [K12200]
* 116937555: scavenger receptor class B member 1-like [K13885]
* 116958133: LOW QUALITY PROTEIN: scavenger receptor class B member 1-like [K13885]
* CHMP7 (116944702): charged multivesicular body protein 7 isoform X1 [K15053]
* IST1 (116945830): vacuolar protein sorting-associated protein IST1 [K19476]

The pathway described above: Virion - Hepatitis viruses - Petromyzon marinus (sea lamprey)
KEGG pathway pmrn03272
Class: Genetic Information Processing > Information processing in viruses
